# RNA biosynthesis > RNA polymerase II-dependent transcription > transcription elongation > PAF1C transcription initiation and elongation complex > component VIP4/LEO1

Organism: Elaeis guineensis
Source: MapMan bin assignment (PLAZA 5.0)

Genes assigned to this bin (3):
- p5.00_sc00094_p0046
- p5.00_sc00210_p0010
- p5.00_sc00306_p0003

Identifier: 15.3.5.1.2
Parent bin: RNA biosynthesis > RNA polymerase II-dependent transcription > transcription elongation > PAF1C transcription initiation and elongation complex
